L-tyrosine biosynthesis in Frisingicoccus caecimuris

Class: Amino-acid biosynthesis. Proteins placed by automatic annotation (unreviewed entries).

Sub-pathway: (4-hydroxyphenyl)pyruvate from prephenate (NAD(+) route)
Step 1 of 1: prephenate dehydrogenase (EC 1.3.1.12). Genes: EV212_101278 (A0A4R2LGN3)
  prephenate + NAD(+) = 3-(4-hydroxyphenyl)pyruvate + CO2 + NADH [RHEA:13869]
